Organism: Bifidobacterium commune. Proteins placed by automatic annotation (unreviewed entries).

Sub-pathway: formate from pyruvate
Step 1 of 1: formate C-acetyltransferase (EC 2.3.1.54). Genes: GA0061077_0256 (A0A1C4H1G2)
  formate + acetyl-CoA = pyruvate + CoA [RHEA:11844]

Pathway: pyruvate fermentation (fermentation) in Bifidobacterium commune.
